# Aminobenzoate degradation - Acinetobacter defluvii
KEGG pathway adv00627
Organism: Acinetobacter defluvii (Prokaryotes > Bacteria > other Gammaproteobacteria > Acinetobacter)
Derived from the reference map by orthology, which does not show that the pathway is active here.
Class: Metabolism > Xenobiotics biodegradation and metabolism

[Anthranilate degradation, anthranilate => catechol (module M00637, complete in this genome)]
Step 1: Anthranilate => Catechol. Anthranilate + Oxygen + NADH + H+ <=> Catechol + Ammonia + CO2 + NAD+ (R00823, EC 1.14.12.1). Catalysed by anthranilate 1,2-dioxygenase (deaminating, decarboxylating) large subunit: antA (DJ533_09330); anthranilate 1,2-dioxygenase (deaminating, decarboxylating) small subunit: antB (DJ533_09325); anthranilate 1,2-dioxygenase reductase component: antC (DJ533_09320). Alternatively: Anthranilate + Oxygen + NADPH + H+ <=> Catechol + Ammonia + CO2 + NADP+ (R00825, EC 1.14.12.1). Catalysed by anthranilate 1,2-dioxygenase (deaminating, decarboxylating) large subunit: antA; anthranilate 1,2-dioxygenase (deaminating, decarboxylating) small subunit: antB; anthranilate 1,2-dioxygenase reductase component: antC.

[Further reactions]
* Benzoyl phosphate => Benzoate. Benzoyl phosphate + H2O <=> Benzoate + Orthophosphate (R01421, EC 3.6.1.7). Catalysed by acylphosphatase: DJ533_10960.
* Crotonoyl-CoA => (S)-3-Hydroxybutanoyl-CoA. (S)-3-Hydroxybutanoyl-CoA <=> Crotonoyl-CoA + H2O (R03026, EC 4.2.1.17). Catalysed by enoyl-CoA hydratase: DJ533_09285.
* Thiobenzamide => Thiobenzamide S-oxide. Thiobenzamide + Oxygen + NADPH + H+ <=> Thiobenzamide S-oxide + NADP+ + H2O (R07836, EC 1.14.13.-). Catalysed by monooxygenase: DJ533_05060.
* Thiobenzamide S-oxide => Thiobenzamide S,S-dioxide. Thiobenzamide S-oxide + NADPH + H+ + Oxygen <=> Thiobenzamide S,S-dioxide + NADP+ + H2O (R07837, EC 1.14.13.-). Catalysed by monooxygenase: DJ533_05060.
* Benzamide => Benzoate. Benzamide + H2O <=> Benzoate + Ammonia (R05590, EC 3.5.1.4). Catalysed by amidase: DJ533_11210, DJ533_11645.

[Compounds on the reference map, across all species]
Catechol; Anthranilate; Phenol; 4-Hydroxybenzoate; Benzoate; 2,3-Dihydroxybenzoate; 3,4-Dihydroxybenzoate; Benzaldehyde; Aniline; Feruloyl-CoA; p-Benzoquinone; Benzoyl-CoA; Hydroquinone; 4-Aminobenzoate; 3-Hydroxyanthranilate; 4-Hydroxybenzaldehyde; 4-Hydroxy-3-methoxy-benzaldehyde; 4-Nitrophenol; Crotonoyl-CoA; 1,2,3-Trihydroxybenzene; (S)-3-Hydroxybutanoyl-CoA; Gallate; Ferulate; o-Methoxyphenol; (R)-Mandelate; (S)-Mandelate; 2-Aminophenol; alpha-Oxo-benzeneacetic acid; Phloroglucinol; 2-Maleylacetate; 4-Nitrocatechol; Anthraniloyl-CoA; 4-Hydroxyaniline; Hydroxylaminobenzene; Phenolic phosphate; Benzene-1,2,4-triol; 4-Hydroxybenzoyl-CoA; (S)-4-Hydroxymandelate; 4-Nitrophenyl phosphate; 4-Hydroxyphenylglyoxylate; 2-Pyrone-4,6-dicarboxylate; 2-Aminomuconate semialdehyde; (1E)-4-Oxobut-1-ene-1,2,4-tricarboxylate; 4-Carboxy-2-hydroxymuconate semialdehyde; 2-Amino-5-oxocyclohex-1-enecarbonyl-CoA; 3-O-Methylgallate; Benzoyl phosphate; Vanillyl alcohol; 4-Aminobenzenesulfonate; Terephthalate; Parathion; Aminoparathion; Paraoxon; Diethylthiophosphoric acid; Diethylphosphoric acid; Vanillate; 4-Carboxy-4'-sulfoazobenzene; 4-Sulfocatechol; 3-Sulfomuconate; 4-Sulfolactone; Dihydrophloroglucinol; Nitrobenzene; Nitrosobenzene; 2-Hydroxy-1,4-benzoquinone; (R)-Mandelamide; 4-Hydroxy-3-methoxyphenyl-beta-hydroxypropanoyl-CoA; 1,4-Cyclohexanedione; Benzonitrile; Benzamide; Syringic acid; 3-Nitrophenol; 3-Hydroxyaminophenol; Aminohydroquinone; Phenylboronic acid; o-Nitrobenzoate; o-Hydroxylaminobenzoate; Cyclopropanecarboxylate; Cyclopropanecarboxyl-CoA; 3-Hydroxy-5-oxohexanoate; 3-Hydroxy-5-oxohexanoyl-CoA; Thiobenzamide; Thiobenzamide S-oxide; Thiobenzamide S,S-dioxide; 5-Carboxyvanillic acid; 4-Carboxy-2-hydroxy-6-methoxy-6-oxohexa-2,4-dienoate; 5,5'-Dehydrodivanillate; 2,2',3-Trihydroxy-3'-methoxy-5,5'-dicarboxybiphenyl; 4-[2-(5-Carboxy-2-hydroxy-3-methoxyphenyl)-2-oxoethylidene]-2-hydroxy-2-pentenedioate; 4-Aminocatechol; 4-Nitrobenzoate; 4-Hydroxylaminobenzoate

[Modules complete in this genome]
* Anthranilate degradation, anthranilate => catechol (M00637)

[Related pathways]
* Benzoate degradation; Tryptophan metabolism
